UMP biosynthesis via de novo pathway in Pseudoatta argentina

Class: Pyrimidine metabolism. Proteins placed by automatic annotation (unreviewed entries).

Sub-pathway: orotate from (S)-dihydroorotate (quinone route)
Step 1 of 1: dihydroorotate dehydrogenase (quinone) (EC 1.3.5.2). Genes: Dhodh (G6Z78_0011557, A0A836FFR8)
  (S)-dihydroorotate + a quinone = orotate + a quinol [RHEA:30187]

Not placed at a step:
Member: dihydropyrimidine dehydrogenase (NADP(+)) (EC 1.3.1.2). Genes: Dpyd (G6Z78_0001211, A0A836F0H7)
  5,6-dihydrouracil + NADP(+) = uracil + NADPH + H(+) [RHEA:18093]
Other members. Genes: Rl (G6Z78_0010956, A0A836EJ52)
